evm.TU.supercontig_12.196 targets
Carica papaya, PlantRegMap

Method: promoter motif matches that lie in conserved elements or pass the FunTFBS conservation filter

Targets with a functional binding site (FunTFBS) (5):
evm.TU.supercontig_579.3, evm.TU.supercontig_127.17, evm.TU.supercontig_26.278, evm.TU.supercontig_53.148, evm.TU.supercontig_139.47

Targets with a motif in a conserved element (45):
evm.TU.supercontig_171.18 evm.TU.supercontig_122.15 evm.TU.supercontig_1467.3 evm.TU.supercontig_130.39 evm.TU.supercontig_81.156 evm.TU.supercontig_91.24 evm.TU.supercontig_34.62 evm.TU.supercontig_52.142 evm.TU.supercontig_1612.1 evm.TU.supercontig_19.55 evm.TU.supercontig_173.11 evm.TU.supercontig_27.210 evm.TU.supercontig_19.90 evm.TU.supercontig_62.91 evm.TU.supercontig_26.217 evm.TU.supercontig_681.1 evm.TU.supercontig_43.57 evm.TU.supercontig_3.383 gevm.TU.contig_29544.2 evm.TU.supercontig_97.89 evm.TU.supercontig_1.29 evm.TU.supercontig_198.8 evm.TU.supercontig_19.284 evm.TU.supercontig_101.29 evm.TU.supercontig_70.53
evm.TU.supercontig_52.141 evm.TU.supercontig_2.227 evm.TU.supercontig_1780.1 evm.TU.supercontig_1802.3 evm.TU.supercontig_2050.2 evm.TU.supercontig_10.76 evm.TU.supercontig_653.2 evm.TU.supercontig_18.104 evm.TU.supercontig_9.42 evm.TU.supercontig_6.59 evm.TU.supercontig_5.173 evm.TU.contig_29844 evm.TU.supercontig_58.2 evm.TU.supercontig_59.118 evm.TU.supercontig_12.33 evm.TU.supercontig_103.46 evm.TU.supercontig_1.425 evm.TU.supercontig_3.98 evm.TU.supercontig_212.3 evm.TU.supercontig_42.20
